EMBL GEMs Bacillus okuhidensis DSM 13666: Alanine and Aspartate Metabolism
Organism: Bacillus okuhidensis DSM 13666
7 reactions and 9 genes.
The model file names no subsystems; reactions are grouped by the subsystem or pathway that their identifiers have in BiGG, VMH, KEGG or MetaCyc, so a group may be only a fragment of its pathway.

1. Alanine racemase (ALAR), EC 5.1.1.1
   L-Alanine <-> D-Alanine  (cytosol)
   Genes: alr [WP_053432221_1]

2. L-alanine transaminase (ALATA_L), EC 2.6.1.2
   2-Oxoglutarate + L-Alanine <-> L-Glutamate + Pyruvate  (cytosol)
   Genes: FED51_RS17000 [WP_010899491_1] or FED51_RS04915 [WP_053432598_1]

3. Aspartate transaminase (ASPTA), EC 2.6.1.1
   2-Oxoglutarate + L-Aspartate <-> L-Glutamate + Oxaloacetate  (cytosol)
   Genes: WP_053431335.1 or FED51_RS04915 [WP_053432598_1] or FED51_RS11280 [WP_083445515_1]

4. L-asparaginase (ASNN), EC 3.5.1.38
   L-Asparagine + H2O -> L-Aspartate + Ammonium  (cytosol)
   Genes: FED51_RS08795 [WP_053431376_1]

5. Asparagine synthase (glutamine-hydrolysing) (ASNS1), EC 6.3.5.4
   L-Aspartate + ATP + L-Glutamine + H2O -> AMP + L-Asparagine + L-Glutamate + H+ + Diphosphate  (cytosol)
   Genes: asnB [WP_053431438_1]

6. L-aspartate oxidase (ASPO1), EC 1.4.3.2
   L-Aspartate + H2O + O2 -> Hydrogen peroxide + Ammonium + Oxaloacetate  (cytosol)
   Genes: FED51_RS06740 [WP_053431604_1]

7. L-aspartase (ASPT), EC 4.3.1.1
   L-Aspartate -> Fumarate + Ammonium  (cytosol)
   Genes: aspA [WP_053431485_1]